AGORA2 Lactobacillus oligofermentans DSM 15707 LMG 22743: Glyoxylate and dicarboxylate metabolism
Organism: Lactobacillus oligofermentans DSM 15707 LMG 22743
5 reactions and 4 genes.
Reactions are grouped by the subsystem they have in other AGORA2 strains.

- glyoxylate + H+ + NADH => glycolate + NAD+ in the cytoplasm. Glycolate dehydrogenase (NAD) (EC 1.1.1.26), encoded by (FC70_RS04475 or FC70_RS06200) and (FC70_RS04475 or FC70_RS06200).
- glyoxylate + H+ + NADPH => glycolate + NADP+ in the cytoplasm. Glycolate Dehydrogenase (NADP) (EC 1.1.1.79), encoded by (FC70_RS04475 or FC70_RS06200) and (FC70_RS06200 or FC70_RS04475).
- 2-phosphonatoglycolate(3-) + H2O => glycolate + phosphate in the cytoplasm. Phosphoglycolate Phosphatase (EC 3.1.3.18), encoded by FC70_RS04925.
- 2-Hydroxy-3-oxopropanoate + H+ + NADH => D-glycerate + NAD+ in the cytoplasm. tartronate semialdehyde reductase irreversible, encoded by FC70_RS05045.
- 2-Hydroxy-3-oxopropanoate + H+ + NADPH <=> D-glycerate + NADP+ in the cytoplasm. tartronate semialdehyde reductase, NADP (EC 1.1.1.60), encoded by FC70_RS05045.